Organism: Petunia axillaris
Source: MapMan bin assignment (PLAZA 5.0)

Genes assigned to this bin (3):
- Peaxi162Scf00038g01446
- Peaxi162Scf00073g01932
- Peaxi162Scf00076g01046

MapMan bin: Chromatin organisation > DNA methylation > RNA-independent DNA methylation > ASI1-AIPP1-EDM2 chromatin silencing regulator complex > component EDM2
Identifier: 12.5.2.5.3
Parent bin: Chromatin organisation > DNA methylation > RNA-independent DNA methylation > ASI1-AIPP1-EDM2 chromatin silencing regulator complex
